Pathway: Ribosome - Streptomyces laculatispora
KEGG pathway slai03010
Organism: Streptomyces laculatispora (Prokaryotes > Bacteria > Actinomycetota > Streptomyces)
Derived from the reference map by orthology, which does not show that the pathway is active here.
Only part of this genome's gene assignments is listed here.
Class: Genetic Information Processing > Translation

[Genes]
- rplA (P8A22_15785): large subunit ribosomal protein L1 [K02863]
- rplJ (P8A22_15775): large subunit ribosomal protein L10 [K02864]
- rplK (P8A22_15790): large subunit ribosomal protein L11 [K02867]
- rplN (P8A22_15530): large subunit ribosomal protein L14 [K02874]
- rplO (P8A22_15485): large subunit ribosomal protein L15 [K02876]
- rplP (P8A22_15545): large subunit ribosomal protein L16 [K02878]
- rplQ (P8A22_15440): large subunit ribosomal protein L17 [K02879]
- rplR (P8A22_15500): large subunit ribosomal protein L18 [K02881]
- rplT (P8A22_31905): large subunit ribosomal protein L20 [K02887]
- rplU (P8A22_26350): large subunit ribosomal protein L21 [K02888]
- rplV (P8A22_15555): large subunit ribosomal protein L22 [K02890]
- rplW (P8A22_15570): large subunit ribosomal protein L23 [K02892]
- rplX (P8A22_15525): large subunit ribosomal protein L24 [K02895]
- P8A22_23450: 50S ribosomal protein L25/general stress protein Ctc [K02897]
- rpmA (P8A22_26355): large subunit ribosomal protein L27 [K02899]
- rpmB (P8A22_10575): large subunit ribosomal protein L28 [K02902]
- rpmC (P8A22_15540): large subunit ribosomal protein L29 [K02904]
- rplC (P8A22_15580): large subunit ribosomal protein L3 [K02906]
- rpmD (P8A22_15490): large subunit ribosomal protein L30 [K02907]
- rpmF (P8A22_10530): large subunit ribosomal protein L32 [K02911]
- rpmG (P8A22_15855): large subunit ribosomal protein L33 [K02913]
- rpmG (P8A22_36925): large subunit ribosomal protein L33 [K02913]
- rpmH (P8A22_19620): large subunit ribosomal protein L34 [K02914]
- rpmI (P8A22_31900): large subunit ribosomal protein L35 [K02916]
- rpmJ (P8A22_15460): large subunit ribosomal protein L36 [K02919]
- rplD (P8A22_15575): large subunit ribosomal protein L4 [K02926]
- rplE (P8A22_15520): large subunit ribosomal protein L5 [K02931]
- rplL (P8A22_15770): large subunit ribosomal protein L7/L12 [K02935]
- rplI (P8A22_19480): large subunit ribosomal protein L9 [K02939]
- rpsA (P8A22_29385): small subunit ribosomal protein S1 [K02945]
- rpsK (P8A22_15450): small subunit ribosomal protein S11 [K02948]
- rpsL (P8A22_15655): small subunit ribosomal protein S12 [K02950]
- rpsM (P8A22_15455): small subunit ribosomal protein S13 [K02952]
- rpsO (P8A22_09880): small subunit ribosomal protein S15 [K02956]
- rpsP (P8A22_10425): small subunit ribosomal protein S16 [K02959]
- rpsQ (P8A22_15535): small subunit ribosomal protein S17 [K02961]
- rpsR (P8A22_19485): small subunit ribosomal protein S18 [K02963]
- rpsS (P8A22_15560): small subunit ribosomal protein S19 [K02965]
- rpsB (P8A22_10270): small subunit ribosomal protein S2 [K02967]
- rpsC (P8A22_15550): small subunit ribosomal protein S3 [K02982]
- rpsD (P8A22_32530): small subunit ribosomal protein S4 [K02986]
- rpsE (P8A22_15495): small subunit ribosomal protein S5 [K02988]
- rpsF (P8A22_19495): small subunit ribosomal protein S6 [K02990]
- rpsG (P8A22_15650): small subunit ribosomal protein S7 [K02992]
- rpsH (P8A22_15510): small subunit ribosomal protein S8 [K02994]
- rpsI (P8A22_15410): small subunit ribosomal protein S9 [K02996]
